L-lysine biosynthesis via AAA pathway in Aspergillus turcosus

Class: Amino-acid biosynthesis. Proteins placed by automatic annotation (unreviewed entries).

Sub-pathway: L-alpha-aminoadipate from 2-oxoglutarate
Step 1 of 5: homocitrate synthase (EC 2.3.3.14). Genes: LYS1 (CFD26_108803, A0A229Z575)
  acetyl-CoA + 2-oxoglutarate + H2O = (2R)-homocitrate + CoA + H(+) [RHEA:12929]
Step 3 of 5: homoaconitate hydratase (EC 4.2.1.36). Genes: LYS4 (CFD26_107577, A0A3R7F8C8)
  (2R,3S)-homoisocitrate = cis-homoaconitate + H2O [RHEA:15485]

Sub-pathway: L-lysine from L-alpha-aminoadipate (fungal route)
Step 1 of 3: L-2-aminoadipate reductase (EC 1.2.1.95); L-aminoadipate-semialdehyde dehydrogenase (EC 1.2.1.31). Genes: LYS2 (CFD26_105291, A0A229Z5D9)
  (S)-2-amino-6-oxohexanoate + AMP + diphosphate + NADP(+) = L-2-aminoadipate + NADPH + ATP + H(+) [RHEA:46936]
  (S)-2-amino-6-oxohexanoate + NADP(+) + H2O = L-2-aminoadipate + NADPH + 2 H(+) [RHEA:12304]
  (S)-2-amino-6-oxohexanoate + NAD(+) + H2O = L-2-aminoadipate + NADH + 2 H(+) [RHEA:12308]
Step 3 of 3: saccharopine dehydrogenase (NAD(+), L-lysine-forming) (EC 1.5.1.7). Genes: CFD26_107729 (A0A397H3D4)
  L-saccharopine + NAD(+) + H2O = L-lysine + 2-oxoglutarate + NADH + H(+) [RHEA:12440]
